Organism: Zoysia japonica ssp. nagirizaki
Source: MapMan bin assignment (PLAZA 5.0)

Genes assigned to this bin (1):
- Zjn_sc00002.1.g17630.1.am.mkhc

MapMan bin: RNA processing > RNA modification > tRNA methylation > tRNA guanosine-methyltransferase (TRM3)
Identifier: 16.5.7.8
Parent bin: RNA processing > RNA modification > tRNA methylation
